A KEGG organism pathway
Organism: Larimichthys crocea (large yellow croaker) (Eukaryotes > Animals > Fishes > other Teleostei)
The steps and any description are KEGG's general ones. This genome's genes are matched to them by orthology.

[Interactions and regulation (reference wiring, genes placed by orthology)]
  ank2a group (ank2a, ank2b, 104919548 [ANK3], 104933165 [ANK3]) binds sptbn5 group (sptbn5, sptbn4b, sptbn4a, sptan1, sptbn2, 104931748 [SPTBN1_4_5], 104935440 [SPTBN1_4_5]).
  f11r.1 binds f11r.1.
  f11r.1 activates afdna/afdnb, rapgef6/rapgef2b, the complex of pard3ab/104922457 [PARD3] + pard6b/pard6gb/pard6a + prkci and tjp1a group (tjp1a, tjp1b, tjp2a, 104938752 [TJP2]).
  rapgef6/rapgef2b activates rap1aa/rap1b/104924467 [RAP1A].
  afdna/afdnb activates rap1aa/rap1b/104924467 [RAP1A].
  ezrb/ezra binds actb1/actb2/104939525 [ACTB_G1].
  ntn1b group (ntn1b, ntn1a, ntn5, ntn2) binds dcc.
  dcc activates ptk2aa/104938545 [PTK2], nck1b and plcg1/plcg2/104927718 [PLCG1].
  ptk2aa/104938545 [PTK2] activates fynb group (fynb, fyna, src, 104928382 [SRC]).
  fynb group activates rhoab group (rhoab, rhoca, rhoaa, 104931794 [RHOA], 104932082 [RHOA], 104933314 [RHOA]).
  plcg1/plcg2/104927718 [PLCG1] activates D-myo-Inositol 1,4,5-trisphosphate.
  nck1b activates cdc42 group (cdc42, cdc42l, 104924679 [CDC42], 104935006 [CDC42]) and rac1/rac1b.
  ntn1b group binds the complex of unc5ca group (unc5ca, unc5cb, unc5a, unc5db, unc5b, 104936787 [UNC5]) + dcc.
  The complex of unc5ca group + dcc activates ptpn11b/ptpn11a.
  src/104928382 [SRC] activates the complex of unc5ca group + dcc by phosphorylation.
  ptk2aa/104938545 [PTK2] activates the complex of unc5ca group + dcc by phosphorylation.
  itga5 group (itga5, itgb3a, itgb3, 104933214 [ITGA5]) binds f11r.1.
  zmp:0000001082/itgb2/104920396 [ITGAL] binds f11r.1.
  jam2a group (jam2a, jam2b, jam3a, jam3b) binds jam2a/jam2b.
  jam2a/jam2b activates the complex of pard3ab/104922457 [PARD3] + pard6b/pard6gb/pard6a + prkci and tjp1a group.
  itga4/itgb1a/104934052 [ITGB1] binds jam2a/jam2b.
  jam2a group binds jam3a/jam3b.
  jam3a/jam3b activates the complex of pard3ab/104922457 [PARD3] + pard6b/pard6gb/pard6a + prkci and tjp1a group.
  vsig8a/cxadr binds jam3a/jam3b.
  itgb2/109138259 [ITGAM] binds jam3a/jam3b.
  l1cama/104933590 [L1CAM] binds l1cama/104933590 [L1CAM].
  l1cama/104933590 [L1CAM] activates kdr, fgfr1a/fgfr1b/si:ch211-167j9.5, nrp1a/104934053 [NRP1], ank2a group, ezrb/ezra and map2/104929357 [MAP2].
  map2/104929357 [MAP2] binds tuba5 group (tuba5, tubb4bl, tubb5, tubb2b, tubb6, tubb1, 104928597 [TUBA], 104928608 [TUBA], 104928615 [TUBA], 104929096 [TUBA], 104931313 [TUBA], 104934610 [TUBA], 104934618 [TUBA], 104937214 [TUBA], 104937218 [TUBA], 109138324 [TUBA], 104929038 [TUBB], 104929325 [TUBB], 104935199 [TUBB], 104937097 [TUBB]).
  cntn1a/cntn1b/cntn2 binds l1cama/104933590 [L1CAM].
  gldn binds nfasca/nfascb.
  nfasca/nfascb activates ank2a group and ezrb/ezra.
  slit1a/slit2 binds robo1 group (robo1, robo2, 104920035 [ROBO2], 109141459 [ROBO2]).
  robo1 group activates srgap1a group (srgap1a, srgap2, srgap3, arhgap4b, 104920520 [SRGAP], 104936523 [SRGAP]) and abl1.
  robo1 group inhibits akt3b group (akt3b, akt1, akt3a, akt2, 104935530 [AKT]).
  abl1 inhibits ctnnb1/104922057 [CTNNB1] by phosphorylation.
  ctnnb1/104922057 [CTNNB1] binds cdh2/104922761 [CDH2].
  srgap1a group inhibits cdc42 group and rhoab group.
  akt3b group inhibits gsk3ba by phosphorylation.
  gsk3ba inhibits ctnnb1/104922057 [CTNNB1] by phosphorylation.
  robo3 activates robo1 group.
  itgb2 binds jam3a/jam3b.
  itga5 group binds jam3a/jam3b.
  igsf5b/igsf5a binds igsf5b/igsf5a.
  igsf5b/igsf5a activates magi1b/104927908 [AIP3].
  jam3a/jam3b binds vsig8a/cxadr.
  vsig8a/cxadr activates tjp1a/tjp1b, mpdz/si:dkey-92j12.5, magi1b/104927908 [AIP3] and rapgef6.
  magi1b/104927908 [AIP3] activates rap1aa/rap1b/104924467 [RAP1A].
  rapgef6 activates rap1aa/rap1b/104924467 [RAP1A].
  vsig8a/cxadr binds vsig8a/cxadr.
  The complex of cntnap1 + cntn1a/cntn1b binds nfasca/nfascb.
  slit2 binds robo2/104920035 [ROBO2]/109141459 [ROBO2].
  robo2/104920035 [ROBO2]/109141459 [ROBO2] inhibits nck1b.
  robo2/104920035 [ROBO2]/109141459 [ROBO2] activates srgap1a group.
  srgap1a group inhibits the complex of myh10 group (myh10, myh11a, 104931367 [MYH9s], 104934940 [MYH9s], 104938664 [MYH9s]) + myl12.2 group (myl12.2, myl12.1, myl9b, myl6, zgc:153867).
  nck1b activates the complex of wasla/waslb + pak4 group (pak4, pak6, pak6b, pak2b, pak5, 104939638 [PAK2], 104935297 [PAK3]).
  The complex of wasla/waslb + pak4 group activates actb1/actb2/104939525 [ACTB_G1].
  nphs1 activates nck1b.
  esama binds esama.
  esama activates magi1b/104927908 [AIP3].
  clmpb binds clmpb.
  clmpb activates tjp1a/tjp1b.
  cntn1a/cntn1b binds cntn1a/cntn1b.
  cntn1a/cntn1b activates epb41l2 group (epb41l2, epb41l3b, 104919431 [EPB41L1_2_3], 104934021 [EPB41L1_2_3]) and fynb/fyna.
  epb41l2 group binds sptan1/sptbn2.
  nfasca/nfascb binds cntn1a/cntn1b.
  l1cama/104933590 [L1CAM] binds cntn1a/cntn1b.
  ptprz1b/ptprz1a binds cntn1a/cntn1b.
  cntn2 binds cntn2.
  cntn2 activates epb41l2 group, kcna1b group (kcna1b, kcna1a, kcna2b, kcna4, 104940655 [KCNA6], 109140551 [KCNA6]) and lyn.
  cntnap1 activates cntn1a/cntn1b.
  slit2 binds the complex of robo1 + robo4.
  The complex of robo1 + robo4 activates unc5ca group, cdc42 group, pxna/pxnb and git1.
  unc5ca group inhibits kdr.
  git1 inhibits arf6a/arf6b.
  arf6a/arf6b activates rac1/rac1b.
  pxna/pxnb inhibits arf6a/arf6b.
  cdc42 group activates baiap2b/baiap2a/zgc:158689.
  baiap2b/baiap2a/zgc:158689 indirectly activates actb1/actb2/104939525 [ACTB_G1].
  slit3 binds the complex of robo1 + robo4.
  ptprdb group (ptprdb, ptprd, ptprfa, ptprsb, 104931439 [PTPRF], 104927979 [PTPRS]) binds ptprdb group.
  ptprdb group activates ppfia4 group (ppfia4, ppfia3, ppfia1, ppfia2, 104920703 [PPFIA]), the complex of caskin1 group (caskin1, caskin2a, si:dkeyp-9d4.3, 104935880 [CASKIN]) + 104937969 [CASK]/104939945 [CASK] and triob/104936738 [TRIO].
  ppfia4 group activates erc1, rims1b/rims1a, git1 and grip2b/grip1/104935848 [GRIP].
  triob/104936738 [TRIO] activates rhoab group and rac1/rac1b.
  lrfn5b/lrfn5a binds ptprdb group.
  lrrc4ba binds ptprdb group.
  lrrc4ca binds ptprfa/104931439 [PTPRF].
  ncam1a group (ncam1a, ncam1b, ncam3, ncam2a) binds cntn2.
  l1cama/104933590 [L1CAM] binds cntn2.
  appb/appa binds cntn2.
  ptprz1b/ptprz1a binds cntn2.
  cntnap2a/cntnap2b activates cntn2.
  nphs1 binds nphs1 and kirrel1a group (kirrel1a, kirrel2, kirrel1b, kirrel3b).
  kirrel1a group activates cd2ap, tjp1a/tjp1b, nck1b/104932099 [NCK2], the complex of pard3ab/104922457 [PARD3] + pard6b/pard6gb/pard6a + prkci and 104937969 [CASK]/104939945 [CASK].
  nck1b/104932099 [NCK2] indirectly activates wasla/waslb.
  wasla/waslb indirectly activates arpc5b group (arpc5b, arpc4, arpc3, arpc1a, arpc1b, actr2a, arpc2, 104934801 [ARPC5], 104938980 [ARPC4], zgc:86896, 104923131 [ACTR3], 104928563 [ACTR3], 104939570 [ACTR3], 104930021 [ACTR2], zgc:101810).
  arpc5b group activates actb1/actb2/104939525 [ACTB_G1].
  tjp1a/tjp1b indirectly activates magi1b/magi2a/104927908 [AIP3].
  magi1b/magi2a/104927908 [AIP3] activates actb1/actb2/104939525 [ACTB_G1].
  cd2ap indirectly activates nphs2.
  nphs2 activates trpc6b/trpc6a and actb1/actb2/104939525 [ACTB_G1].
  nphs1 activates cd2ap, tjp1a/tjp1b, nck1b/104932099 [NCK2] and the complex of pard3ab/104922457 [PARD3] + pard6b/pard6gb/pard6a + prkci.
  kirrel1a group binds nphs1 and kirrel1a group.
  ntrk3b/104939181 [NTRK3] binds ptprsb/104927979 [PTPRS].
  ptprsb/104927979 [PTPRS] activates ctnnb1/104922057 [CTNNB1] by dephosphorylation.
  ctnnb1/104922057 [CTNNB1] binds si:dkey-30c15.12/104936033 [CDH1].
  slitrk1 group (slitrk1, slitrk5, slitrk5b, slitrk6, slitrk2) binds ptprsb/104927979 [PTPRS].
  il1rapl1a/il1rapl2/104924097 [IL1RAPL] binds ptprdb/ptprd.
  ptprdb/ptprd activates mtss1la group (mtss1la, mtss2b, mtss1, 104920194 [MTSS1]).
  il1rap binds ptprdb/ptprd.
  nlgn3b group (nlgn3b, nlgn2b, nlgn3a, nlgn1, nlgn2a, nlgn4xa, 104928724 [NLGN]) binds ptprdb/ptprd.
  mpz binds mpz.
  mpz activates pmp22b/pmp22a and mbpb/mbpa/104918399 [MBP].
  rhoca group (rhoab, rhoca, rhoaa, rac1, rac1b, 104931794 [RHOA], 104932082 [RHOA], 104933314 [RHOA]) indirectly activates ptk2aa/104938545 [PTK2], bcar1, pxna/pxnb and mylk5 group (mylk5, mylk4a, mylk4b, mylka, 104932056 [MYLK]).
  rhoca group activates msna group (msna, ezrb, ezra, 104925168 [MSN], 104928670 [RDX], 104929104 [RDX]) and actn4/actn1.
  actn4/actn1 binds actb1/actb2/104939525 [ACTB_G1].
  msna group binds actb1/actb2/104939525 [ACTB_G1].
  prkcab group (prkcab, prkcaa, prkcbb, prkcg, 104929965 [PRKCB]) indirectly activates mapk13 group (mapk13, mapk12a, mapk12b, mapk11, mapk14a, mapk14b, zgc:171775), mapk9 group (mapk9, mapk8a, mapk10, mapk8b) and mapk3/mapk1.
  slitrk3a group (slitrk1, slitrk3a, slitrk2, 104926602 [SLITRK3]) binds ptprdb/ptprd.
  nectin3b group (nectin3b, nectin3a, nectin1b, nectin1a, si:ch211-214p13.3) binds nectin1b/nectin1a/si:ch211-214p13.3.
  nectin1b/nectin1a/si:ch211-214p13.3 activates afdna/afdnb.
  afdna/afdnb activates lmo7a/lmo7b, ssx2ipa/104927877 [SSX2IP]/104931933 [SSX2IP], actn4/actn1, sorbs1, vcl/104939608 [VCL] and cdc42 group.
  ssx2ipa/104927877 [SSX2IP]/104931933 [SSX2IP] activates actb1/actb2/104939525 [ACTB_G1].
  lmo7a/lmo7b activates actb1/actb2/104939525 [ACTB_G1].
  actn4/actn1 activates actb1/actb2/104939525 [ACTB_G1].
  cdc42 group indirectly activates iqgap1.
  rap1aa/rap1b/104924467 [RAP1A] indirectly activates iqgap1.
  sorbs1 activates actb1/actb2/104939525 [ACTB_G1].
  vcl/104939608 [VCL] activates actb1/actb2/104939525 [ACTB_G1].
  nectin3a group (nectin3b, nectin3a, pvrl2l, si:ch73-22o12.1) binds pvrl2l/si:ch73-22o12.1.
  pvrl2l/si:ch73-22o12.1 activates afdna/afdnb.
  cd226 binds pvrl2l/si:ch73-22o12.1.
  nectin1b group (nectin3b, nectin3a, nectin1b, nectin1a, pvrl2l, si:ch211-214p13.3, si:ch73-22o12.1) binds nectin3b/nectin3a.
  nectin3b/nectin3a activates afdna/afdnb.
  cadm4 group (cadm4, cadm1b, cadm2b, cadm2a, cadm3, nectin1b, nectin1a, si:ch211-214p13.3) binds cadm3.
  cadm3 activates 104937969 [CASK]/104939945 [CASK], mpp7a/104930395 [MPP3]/104930849 [MPP3] and epb41l2 group.
  mpp7a/104930395 [MPP3]/104930849 [MPP3] indirectly activates actb1/actb2/104939525 [ACTB_G1].
  104937969 [CASK]/104939945 [CASK] indirectly activates actb1/actb2/104939525 [ACTB_G1].
  epb41l2 group indirectly activates actb1/actb2/104939525 [ACTB_G1].
  cadm1b group (cadm1b, cadm2b, cadm2a, nectin3b, nectin3a, cadm3) binds cadm1b.
  cadm1b activates 104937969 [CASK]/104939945 [CASK], mpp7a/104930395 [MPP3]/104930849 [MPP3] and epb41l2 group.
  104926232 [SLAMF7] binds 104926232 [SLAMF7].
  104926232 [SLAMF7] activates sh2d1aa/104935780 [SH2D1A], si:ch73-264p11.1, ptpn6/ptpn11b/ptpn11a, inpp5d and cskl/104940607 [CSK].
  sh2d1aa/104935780 [SH2D1A] activates fynb/fyna/lck.
  fynb/fyna/lck activates inpp5d by phosphorylation.
  inpp5d indirectly activates dok1a/dok1b.
  dok1a/dok1b indirectly activates rasa1a.
  si:ch73-264p11.1 activates fynb/fyna.
  fynb/fyna activates plcg1/plcg2/104927718 [PLCG1] by phosphorylation.
  plcg1/plcg2/104927718 [PLCG1] indirectly activates Calcium cation.
  plcg1/plcg2/104927718 [PLCG1] indirectly activates mapk3/mapk1.
  crtam binds cadm1b.
  pvrl2l/si:ch73-22o12.1 binds cd226.
  cd226 activates the complex of zmp:0000001082/itgb2/104920396 [ITGAL] + fynb/fyna and grb2b.
  grb2b activates lcp2a.
  grb2b indirectly activates pik3r2 group (pik3r2, pik3r1, pik3r3b, pik3cb, pik3cd, 104928409 [PIK3R1_2_3], 104935068 [PIK3R1_2_3], 104935222 [PIK3R1_2_3], 104921281 [PIK3CA_B_D], 104933269 [PIK3CA_B_D], zgc:158659).
  pik3r2 group indirectly activates akt3b group.
  akt3b group inhibits foxo1a/104937129 [FOXO1] by phosphorylation.
  lcp2a indirectly activates vav3a group (vav3a, vav1, vav2, 104931257 [VAV]).
  vav3a group indirectly activates plcg1/plcg2/104927718 [PLCG1].
  grb2b activates inpp5d.
  inpp5d indirectly inhibits map2k1/map2k2a/map2k2b, pik3r2 group and traf6.
  pik3r2 group indirectly activates pdpk1b.
  pdpk1b indirectly activates akt3b group.

[Genes]
  mylk5 (104925897): myosin light chain kinase, smooth muscle isoform X1 [K00907; EC 2.7.11.18]
  mylk4a (104931540): myosin light chain kinase 2, skeletal/cardiac muscle isoform X2 [K00907; EC 2.7.11.18]
  104932056: myosin light chain kinase, smooth muscle [K00907; EC 2.7.11.18]
  mylk4b (104932396): myosin light chain kinase 2, skeletal/cardiac muscle isoform X1 [K00907; EC 2.7.11.18]
  mylka (104939112): myosin light chain kinase, smooth muscle isoform X1 [K00907; EC 2.7.11.18]
  pik3cb (104919391): phosphatidylinositol 4,5-bisphosphate 3-kinase catalytic subunit beta isoform [K00922; EC 2.7.1.153]
  104921281: phosphatidylinositol 4,5-bisphosphate 3-kinase catalytic subunit alpha isoform [K00922; EC 2.7.1.153]
  pik3cd (104927097): phosphatidylinositol 4,5-bisphosphate 3-kinase catalytic subunit delta isoform isoform X1 [K00922; EC 2.7.1.153]
  104933269: phosphatidylinositol 4,5-bisphosphate 3-kinase catalytic subunit alpha isoform [K00922; EC 2.7.1.153]
  zgc:158659 (104934900): phosphatidylinositol 4,5-bisphosphate 3-kinase catalytic subunit alpha isoform [K00922; EC 2.7.1.153]
  plcg1 (104925092): 1-phosphatidylinositol 4,5-bisphosphate phosphodiesterase gamma-1 isoform X2 [K01116; EC 3.1.4.11]
  104927718: 1-phosphatidylinositol 4,5-bisphosphate phosphodiesterase gamma-1 [K01116; EC 3.1.4.11]
  104922057: catenin beta-1 [K02105]
  ctnnb1 (104928105): catenin beta-1 [K02105]
  pik3r2 (104921004): phosphatidylinositol 3-kinase regulatory subunit gamma isoform X1 [K02649]
  104928409: phosphatidylinositol 3-kinase regulatory subunit gamma isoform X1 [K02649]
  pik3r1 (104930938): phosphatidylinositol 3-kinase regulatory subunit alpha isoform X2 [K02649]
  pik3r3b (104934458): phosphatidylinositol 3-kinase regulatory subunit gamma isoform X3 [K02649]
  104935068: phosphatidylinositol 3-kinase regulatory subunit gamma [K02649]
  104935222: phosphatidylinositol 3-kinase regulatory subunit alpha isoform X1 [K02649]
  prkcab (104918810): protein kinase C alpha type isoform X1 [K02677; EC 2.7.11.13]
  prkcaa (104927125): protein kinase C alpha type [K02677; EC 2.7.11.13]
  gsk3ba (104936875): glycogen synthase kinase-3 beta isoform X1 [K03083; EC 2.7.11.26]
  inpp5d (104925824): phosphatidylinositol 3,4,5-trisphosphate 5-phosphatase 1 [K03084; EC 3.1.3.86]
  traf6 (104920634): TNF receptor-associated factor 6 [K03175; EC 2.3.2.27]
  fga (104938449): fibrinogen alpha chain [K03903]
  fgb (104938451): fibrinogen beta chain precursor [K03904]
  fgg (104917846): fibrinogen gamma chain [K03905]
  104922457: partitioning defective 3 homolog isoform X1 [K04237]
  pard3ab (104935178): partitioning defective 3 homolog isoform X1 [K04237]
  rasa1a (104926811): Ras GTPase-activating protein 1 [K04352]
  rap1aa (104919934): ras-related protein Rap-1A [K04353]
  104924467: ras-related protein Rap-1A [K04353]
  si:ch211-167j9.5 (104930673): tyrosine kinase receptor Cad96Ca isoform X1 [K04362; EC 2.7.10.1]
  fgfr1a (104936599): fibroblast growth factor receptor 1 isoform X4 [K04362; EC 2.7.10.1]
  fgfr1b (104938329): fibroblast growth factor receptor 1-A [K04362; EC 2.7.10.1]
  grb2b (104929435): growth factor receptor-bound protein 2 isoform X1 [K04364]
  map2k1 (104922316): dual specificity mitogen-activated protein kinase kinase 1 [K04368; EC 2.7.12.2]
  map2k2a (104920827): dual specificity mitogen-activated protein kinase kinase 2 [K04369; EC 2.7.12.2]
  map2k2b (104929670): dual specificity mitogen-activated protein kinase kinase 2-like isoform X1 [K04369; EC 2.7.12.2]
  mapk3 (104929510): mitogen-activated protein kinase 1 [K04371; EC 2.7.11.24]
  mapk1 (104932685): mitogen-activated protein kinase 1 [K04371; EC 2.7.11.24]
  rac1 (104918062): ras-related C3 botulinum toxin substrate 1 [K04392]
  rac1b (104918805): ras-related C3 botulinum toxin substrate 1 [K04392]
  cdc42 (104923623): cell division control protein 42 homolog isoform X1 [K04393]
  104924679: cell division control protein 42 homolog isoform X1 [K04393]
  cdc42l (104932543): cell division control protein 42 homolog [K04393]
  104935006: cell division control protein 42 homolog [K04393]
  pak2b (104919114): serine/threonine-protein kinase PAK 2 [K04410; EC 2.7.11.1]
  104939638: serine/threonine-protein kinase PAK 2 [K04410; EC 2.7.11.1]
  mapk9 (104922720): mitogen-activated protein kinase 9 [K04440; EC 2.7.11.24]
  mapk8a (104924269): mitogen-activated protein kinase 8 isoform X4 [K04440; EC 2.7.11.24]
  mapk10 (104926477): mitogen-activated protein kinase 10 isoform X1 [K04440; EC 2.7.11.24]
  mapk8b (104928586): mitogen-activated protein kinase 8 isoform X1 [K04440; EC 2.7.11.24]
  mapk13 (104919509): mitogen-activated protein kinase 13 [K04441; EC 2.7.11.24]
  mapk12a (104923726): mitogen-activated protein kinase 12 [K04441; EC 2.7.11.24]
  mapk12b (104924523): mitogen-activated protein kinase 12 isoform X1 [K04441; EC 2.7.11.24]
  mapk11 (104924524): mitogen-activated protein kinase 11 [K04441; EC 2.7.11.24]
  zgc:171775 (104925765): mitogen-activated protein kinase 14A [K04441; EC 2.7.11.24]
  mapk14a (104926599): mitogen-activated protein kinase 14A-like isoform X1 [K04441; EC 2.7.11.24]
  mapk14b (104939458): mitogen-activated protein kinase 14A isoform X1 [K04441; EC 2.7.11.24]
  akt3b (104918516): RAC-gamma serine/threonine-protein kinase [K04456; EC 2.7.11.1]
  akt1 (104924791): RAC-alpha serine/threonine-protein kinase [K04456; EC 2.7.11.1]
  akt3a (104931217): RAC-gamma serine/threonine-protein kinase isoform X1 [K04456; EC 2.7.11.1]
  104935530: RAC-beta serine/threonine-protein kinase [K04456; EC 2.7.11.1]
  akt2 (104940519): RAC-beta serine/threonine-protein kinase [K04456; EC 2.7.11.1]
  rhoab (104918352): rho-related GTP-binding protein RhoA-B [K04513]
  rhoca (104918363): rho-related GTP-binding protein RhoA-D [K04513]
  104931794: rho-related GTP-binding protein RhoA-C [K04513]
  104932082: transforming protein RhoA [K04513]
  rhoaa (104933039): rho-related GTP-binding protein RhoA-C [K04513]
  104933314: transforming protein RhoA [K04513]
  appb (104932346): amyloid-beta A4 protein isoform X1 [K04520]
  appa (104937711): amyloid-beta A4 protein isoform X1 [K04520]
  il1rap (104939698): interleukin-1 receptor accessory protein isoform X1 [K04723]
  kcna1b (104937908): potassium voltage-gated channel subfamily A member 1 [K04874]
  kcna1a (104940656): potassium voltage-gated channel subfamily A member 1 [K04874]
  kcna2b (104931876): potassium voltage-gated channel subfamily A member 2 [K04875]
  kcna4 (104920636): potassium voltage-gated channel Shaker-related subfamily A member 4 [K04877]
  104940655: shaker-related potassium channel tsha2 [K04879]
  109140551: shaker-related potassium channel tsha2-like [K04879]
  kcnq3 (104930994): potassium voltage-gated channel KQT-like subfamily member 3 [K04928]
  trpc6b (104925978): transient receptor potential cation channel subfamily C member 6 [K04969]
  trpc6a (104934506): transient receptor potential cation channel subfamily C member 6 [K04969]
  kdr (104919091): vascular endothelial growth factor receptor 2 isoform X1 [K05098; EC 2.7.10.1]
  ntrk3b (104921516): NT-3 growth factor receptor isoform X1 [K05101; EC 2.7.10.1]
  104939181: NT-3 growth factor receptor [K05101; EC 2.7.10.1]
  104924097: interleukin-1 receptor accessory protein-like 1 isoform X1 [K05170]
  il1rapl1a (104931214): interleukin-1 receptor accessory protein-like 1-B isoform X1 [K05170]
  il1rapl2 (104932292): X-linked interleukin-1 receptor accessory protein-like 2 isoform X6 [K05170]
  104920115: uncharacterized protein LOC104920115 [K05412]
  104940372: T-lymphocyte activation antigen CD86 [K05413]
  baiap2b (104937342): brain-specific angiogenesis inhibitor 1-associated protein 2 isoform X1 [K05627]
  zgc:158689 (104938154): brain-specific angiogenesis inhibitor 1-associated protein 2-like [K05627]
  baiap2a (104940300): brain-specific angiogenesis inhibitor 1-associated protein 2 isoform X3 [K05627]
  magi2a (104925324): atrophin-1 interacting protein 1 [K05629]
  magi1b (104924132): atrophin-1 interacting protein 3 (BAI1-associated protein 1) [K05631]
  104927908: atrophin-1 interacting protein 3 (BAI1-associated protein 1) [K05631]
  si:dkey-30c15.12 (104918151): B-cadherin [K05689]
  104936033: B-cadherin [K05689]
  actb1 (104921174): actin, cytoplasmic 2 [K05692]
  actb2 (104932075): actin, cytoplasmic 1 [K05692]
  104939525: actin, cytoplasmic [K05692]
  104931439: receptor-type tyrosine-protein phosphatase F isoform X3 [K05695; EC 3.1.3.48]
  ptprfa (104940290): receptor-type tyrosine-protein phosphatase F isoform X1 [K05695; EC 3.1.3.48]
  ptpn6 (104932546): tyrosine-protein phosphatase non-receptor type 6 [K05697; EC 3.1.3.48]
  actn4 (104927498): alpha-actinin-4 isoform X1 [K05699]
  actn1 (104929780): alpha-actinin-1 isoform X1 [K05699]
  104939608: vinculin isoform X7 [K05700]
  vcl (109139843): vinculin [K05700]
  tjp1a (104919257): tight junction protein ZO-1 isoform X1 [K05701]
  tjp1b (104940591): tight junction protein ZO-1 isoform X1 [K05701]
  afdna (104934235): afadin [K05702]
  afdnb (104937233): afadin [K05702]
  fynb (104922928): tyrosine-protein kinase Fyn isoform X2 [K05703; EC 2.7.10.2]
  fyna (104931606): tyrosine-protein kinase fyna [K05703; EC 2.7.10.2]
  src (104923863): proto-oncogene tyrosine-protein kinase Src isoform X1 [K05704; EC 2.7.10.2]
  104928382: proto-oncogene tyrosine-protein kinase Src isoform X1 [K05704; EC 2.7.10.2]
  zmp:0000001082 (104920395): integrin alpha-L [K05718]
  104920396: integrin alpha-L [K05718]
  itgb1a (104924090): integrin beta-1 isoform X1 [K05719]
  104934052: integrin beta-1 [K05719]
  ptk2aa (104919513): focal adhesion kinase 1 isoform X1 [K05725; EC 2.7.10.2]
  104938545: focal adhesion kinase 1 isoform X1 [K05725; EC 2.7.10.2]
  bcar1 (104939488): breast cancer anti-estrogen resistance protein 1 isoform X1 [K05726]
  cskl (104920744): tyrosine-protein kinase CSK [K05728; EC 2.7.10.4]
  104940607: tyrosine-protein kinase CSK-like [K05728; EC 2.7.10.4]
  vav3a (104918172): guanine nucleotide exchange factor VAV3 isoform X2 [K05730]
  vav1 (104921172): proto-oncogene vav isoform X2 [K05730]
  vav2 (104923616): guanine nucleotide exchange factor VAV2 isoform X1 [K05730]
  104931257: guanine nucleotide exchange factor VAV3 isoform X1 [K05730]
  104935297: serine/threonine-protein kinase PAK 3 isoform X1 [K05733; EC 2.7.11.1]
  pak4 (104931224): serine/threonine-protein kinase PAK 4 isoform X1 [K05734; EC 2.7.11.1]
  pak6 (104924815): serine/threonine-protein kinase PAK 6 [K05735; EC 2.7.11.1]
  pak6b (104933198): serine/threonine-protein kinase PAK 6 isoform X1 [K05735; EC 2.7.11.1]
  pak5 (104919803): serine/threonine-protein kinase PAK 5 isoform X1 [K05736; EC 2.7.11.1]
  git1 (104925431): ARF GTPase-activating protein GIT1 isoform X2 [K05737]
  arpc5b (104921830): actin-related protein 2/3 complex subunit 5 [K05754]
  104934801: actin-related protein 2/3 complex subunit 5 [K05754]
  arpc4 (104933105): actin-related protein 2/3 complex subunit 4-like [K05755]
  104938980: actin-related protein 2/3 complex subunit 4 [K05755]
  arpc3 (104928255): actin-related protein 2/3 complex subunit 3 [K05756]
  arpc1a (104921185): actin-related protein 2/3 complex subunit 1A [K05757]
  arpc1b (104921186): actin-related protein 2/3 complex subunit 1B [K05757]
  zgc:86896 (104927173): actin-related protein 2/3 complex subunit 1A-A-like [K05757]
  arpc2 (104935055): actin-related protein 2/3 complex subunit 2 [K05758]
  pxna (104927947): paxillin isoform X1 [K05760]
  pxnb (104936127): histone-lysine N-methyltransferase SETD1B isoform X1 [K05760]
  104928670: radixin [K05762]
  104929104: radixin isoform X1 [K05762]
  104925168: moesin-like isoform X2 [K05763]
  msna (104934336): moesin isoform X1 [K05763]
  lyn (104929874): tyrosine-protein kinase Lyn isoform X1 [K05854; EC 2.7.10.2]
  lck (104919312): tyrosine-protein kinase Lck [K05856; EC 2.7.10.2]
  plcg2 (104932460): 1-phosphatidylinositol 4,5-bisphosphate phosphodiesterase gamma-2 [K05859; EC 3.1.4.11]
  prkci (104926184): protein kinase C iota type [K06069; EC 2.7.11.13]
  nectin1b (104925954): nectin-1 isoform X5 [K06081]
  nectin1a (104929940): nectin-1 [K06081]
  si:ch211-214p13.3 (104935604): poliovirus receptor isoform X1 [K06081]
  lmo7a (104921479): F-box protein 20 [K06084]
  lmo7b (104923019): F-box protein 20 [K06084]
  ssx2ipa (104917714): afadin- and alpha-actinin-binding protein [K06085]
  104927877: afadin- and alpha-actinin-binding protein-like [K06085]
  104931933: afadin- and alpha-actinin-binding protein isoform X1 [K06085]
  sorbs1 (104921896): sorbin and SH3 domain-containing protein 1 isoform X1 [K06086]
  f11r.1 (104936046): junctional adhesion molecule A [K06089]
  pard6b (104929236): partitioning defective 6 homolog beta [K06093]
  pard6gb (104930313): partitioning defective 6 homolog gamma [K06093]
  pard6a (104939619): partitioning defective 6 homolog alpha isoform X1 [K06093]
  si:dkey-92j12.5 (104930933): multiple PDZ domain protein [K06095]
  mpdz (104933972): multiple PDZ domain protein [K06095]
  tjp2a (104922894): tight junction protein 2 [K06098]
  104938752: tight junction protein 2 [K06098]
  104937969: peripheral plasma membrane protein CASK [K06103; EC 2.7.11.1]
  104939945: peripheral plasma membrane protein CASK isoform X1 [K06103; EC 2.7.11.1]
  sptan1 (104936042): spectrin alpha chain, non-erythrocytic 1 isoform X3 [K06114]
  sptbn5 (104927441): spectrin beta chain, non-erythrocytic 5 [K06115]
  104931748: spectrin beta chain, non-erythrocytic 1 isoform X1 [K06115]
  104935440: spectrin beta chain, non-erythrocytic 1 isoform X1 [K06115]
  sptbn4b (104935594): spectrin beta chain, non-erythrocytic 4 isoform X1 [K06115]
  sptbn4a (104938867): spectrin beta chain, non-erythrocytic 4 [K06115]
  pdpk1b (104923215): 3-phosphoinositide-dependent protein kinase 1 isoform X2 [K06276; EC 2.7.11.1]
  104931475: uncharacterized protein LOC104931475 isoform X1 [K06449]
  104933863: uncharacterized protein LOC104933863 [K06449]
  109138259: integrin alpha-M-like isoform X1 [K06461]
  itgb2 (104938242): integrin beta-2 [K06464]
  itga4 (104932944): integrin alpha-4 [K06483]
  itga5 (104919896): integrin alpha-5 [K06484]
  104933214: integrin alpha-5 [K06484]
  ncam1a (104921102): neural cell adhesion molecule 1 isoform X13 [K06491]
  ncam1b (104923552): neural cell adhesion molecule 1 isoform X2 [K06491]
  ncam3 (104928102): neural cell adhesion molecule 1 [K06491]
  ncam2a (104932033): neural cell adhesion molecule 2 isoform X1 [K06491]
  itgb3a (104926218): integrin beta-3 [K06493]
  itgb3 (104930968): integrin beta-3 [K06493]
  si:ch73-22o12.1 (104922249): nectin-2 isoform X1 [K06531]
  pvrl2l (104929036): nectin-2 isoform X2 [K06531]
  l1cama (104932697): neural cell adhesion molecule L1 isoform X1 [K06550]
  104933590: neural cell adhesion molecule L1.1 isoform X1 [K06550]
  104932986: CD209 antigen-like protein C isoform X1 [K06563]
  109138247: CD209 antigen-like protein C [K06563]
  cd226 (104921246): CD226 antigen isoform X1 [K06567]
  nectin3b (104919754): nectin-3-like protein isoform X2 [K06592]
  nectin3a (104919843): nectin-3-like protein isoform X2 [K06592]
  abl1 (104924853): tyrosine-protein kinase ABL1 isoform X1 [K06619; EC 2.7.10.2]
  nrp1a (104922778): neuropilin-1 isoform X1 [K06724]
  104934053: neuropilin-1a isoform X1 [K06724]
  104926232: uncharacterized protein LOC104926232 isoform X1 [K06733]
  jam2a (104926646): junctional adhesion molecule B isoform X1 [K06735]
  jam2b (104932104): junctional adhesion molecule B [K06735]
  104922761: cadherin-2 [K06736]
  cdh2 (104929323): cadherin-2 [K06736]
  robo1 (104919838): roundabout homolog 1 isoform X3 [K06753]
  robo2 (104919836): roundabout homolog 2 isoform X1 [K06754]
  104920035: roundabout homolog 2 isoform X1 [K06754]
  109141459: uncharacterized protein LOC109141459 [K06754]
  robo3 (104930641): roundabout, axon guidance receptor 3 [K06755]
  nfasca (104933079): neurofascin [K06757]
  nfascb (104939324): neurofascin [K06757]
  cntn1a (104925414): contactin 1 [K06759]
  cntn1b (109138871): contactin 1 [K06759]
  cntn2 (104933899): contactin 2 [K06760]
  dcc (104928046): deleted in colorectal carcinoma [K06765]
  mpz (104926551): myelin protein zero [K06770]
  ptprdb (104935858): receptor-type tyrosine-protein phosphatase delta isoform X1 [K06777; EC 3.1.3.48]
  ptprd (109136709): receptor-type tyrosine-protein phosphatase delta isoform X1 [K06777; EC 3.1.3.48]
  104927979: receptor-type tyrosine-protein phosphatase S [K06778; EC 3.1.3.48]
  ptprsb (104929637): receptor-type tyrosine-protein phosphatase S-like isoform X1 [K06778; EC 3.1.3.48]
  cadm3 (104926547): cell adhesion molecule 3 [K06780]
  cadm1b (104923565): cell adhesion molecule 1 isoform X1 [K06781]
  cadm2b (104925226): cell adhesion molecule 2 [K06782]
  cadm2a (104925990): cell adhesion molecule 2 [K06782]
  cadm4 (104929465): cell adhesion molecule 4 [K06783]
  robo4 (104930640): roundabout, axon guidance receptor 4 [K06784]
  jam3a (104927743): junctional adhesion molecule 3 [K06785]
  jam3b (104931655): junctional adhesion molecule 3 [K06785]
  igsf5b (104921139): junctional adhesion molecule 4 [K06786]
  igsf5a (104932599): junctional adhesion molecule 4 [K06786]
  esama (109140561): coxsackievirus and adenovirus receptor homolog [K06787]
  vsig8a (104923602): coxsackievirus and adenovirus receptor [K06788]
  cxadr (104931796): coxsackievirus and adenovirus receptor [K06788]
  clmpb (104932841): adipocyte-specific adhesion molecule [K06789]
  104925580: neuropilin-2 isoform X1 [K06819]
  nrp2a (104934540): neuropilin-2 isoform X1 [K06819]
  slit1a (104929884): slit homolog 1 protein isoform X4 [K06838]
  slit2 (104923169): slit homolog 2 protein isoform X1 [K06839]
  ntn1b (104929434): netrin-1 [K06843]
  ntn1a (104933642): netrin-1 [K06843]
  ntn5 (104937590): netrin-3 [K06843]
  ntn2 (109140733): netrin-3-like [K06843]
  slit3 (104925475): slit homolog 3 protein [K06850]
  foxo1a (104925216): forkhead box protein O1-A isoform X1 [K07201]
  104937129: forkhead box protein O1-A [K07201]
  ptpn11b (104919515): tyrosine-protein phosphatase non-receptor type 11 isoform X4 [K07293; EC 3.1.3.48]
  ptpn11a (104934925): tyrosine-protein phosphatase non-receptor type 11 isoform X1 [K07293; EC 3.1.3.48]
  lcp2a (104936853): lymphocyte cytosolic protein 2 [K07361]
  nck1b (104937188): NCK adaptor protein 1 [K07365]
  tuba5 (104919932): tubulin alpha-8 chain [K07374]
  104928597: tubulin alpha chain [K07374]
  104928608: tubulin alpha chain [K07374]
  104928615: tubulin alpha chain [K07374]
  104929096: tubulin alpha chain [K07374]
  104931313: tubulin alpha-1C chain [K07374]
  104934610: LOW QUALITY PROTEIN: tubulin alpha-3 chain [K07374]
  104934618: tubulin alpha-1D chain [K07374]
  104937214: tubulin alpha-1B chain isoform X3 [K07374]
  104937218: tubulin alpha chain isoform X1 [K07374]
  109138324: tubulin alpha-1C chain [K07374]
  tubb4bl (104918600): tubulin beta-4B chain [K07375]
  tubb5 (104922243): tubulin beta chain [K07375]
  tubb2b (104923784): tubulin beta-1 chain [K07375]
  104929038: tubulin beta chain [K07375]
  104929325: tubulin beta chain isoform X1 [K07375]
  104935199: tubulin beta-4B chain [K07375]
  104937097: tubulin beta-4B chain [K07375]
  tubb6 (104938425): tubulin beta-5 chain isoform X2 [K07375]
  tubb1 (109140809): tubulin beta chain-like [K07375]
  nlgn3b (104919733): neuroligin-3-like isoform X1 [K07378]
  nlgn2b (104920019): neuroligin-2 isoform X1 [K07378]
  nlgn3a (104923181): neuroligin-3 [K07378]
  nlgn1 (104925598): neuroligin-1 isoform X1 [K07378]
  104928724: neuroligin-4, X-linked-like [K07378]
  nlgn2a (104932931): neuroligin-2 isoform X1 [K07378]
  nlgn4xa (104934060): neuroligin-4, X-linked isoform X1 [K07378]
  cntnap1 (104923923): contactin-associated protein 1 [K07379]
  cntnap2a (104922370): contactin-associated protein-like 2 [K07380]
  cntnap2b (104938033): contactin-associated protein-like 2 isoform X1 [K07380]
  unc5ca (104920274): netrin receptor unc-5 [K07521]
  unc5cb (104924715): netrin receptor unc-5 [K07521]
  unc5a (104930065): netrin receptor unc-5 [K07521]
  unc5db (104932762): netrin receptor unc-5 [K07521]
  104936787: netrin receptor unc-5 [K07521]
  unc5b (109140202): netrin receptor unc-5 [K07521]
  lrrc4ca (104932125): leucine-rich repeat-containing protein 4C [K07523]
  104920520: SLIT-ROBO Rho GTPase-activating protein 3 isoform X2 [K07526]
  srgap1a (104923718): SLIT-ROBO Rho GTPase-activating protein 1 isoform X1 [K07526]
  srgap2 (104925238): SLIT-ROBO Rho GTPase-activating protein 2 isoform X1 [K07526]
  srgap3 (104928132): SLIT-ROBO Rho GTPase-activating protein 3 isoform X1 [K07526]
  arhgap4b (104930773): SLIT-ROBO Rho GTPase-activating protein 3 isoform X1 [K07526]
  104936523: SLIT-ROBO Rho GTPase-activating protein 1 isoform X4 [K07526]
  rap1b (104935802): ras-related protein Rap-1b [K07836]
  arf6a (104919820): ADP-ribosylation factor 6 [K07941]
  arf6b (104921389): ADP-ribosylation factor 6 [K07941]
  si:ch73-264p11.1 (104938246): SH2 domain-containing protein 1B [K07989]
  sh2d1aa (104925174): SH2 domain-containing protein 1A [K07990]
  104935780: SH2 domain-containing protein 1A [K07990]
  ezrb (104931233): ezrin isoform X1 [K08007]
  ezra (104936557): ezrin [K08007]
  rapgef2b (104932582): Rap guanine nucleotide exchange factor 2 [K08018]
  rapgef6 (104921050): Rap guanine nucleotide exchange factor 6 [K08020]
  ptprz1b (104933243): receptor-type tyrosine-protein phosphatase zeta isoform X1 [K08114; EC 3.1.3.48]
  ptprz1a (104937321): receptor-type tyrosine-protein phosphatase zeta isoform X3 [K08114; EC 3.1.3.48]
  104936738: triple functional domain protein isoform X1 [K08810; EC 2.7.11.1]
  triob (104940431): triple functional domain protein isoform X1 [K08810; EC 2.7.11.1]
  ank2a (104924359): ankyrin-2 isoform X3 [K09255]
  ank2b (104925009): ankyrin-2 [K09255]
  104919548: ankyrin-3 isoform X10 [K09259]
  104933165: ankyrin-3-like isoform X10 [K09259]
  myh10 (104922948): myosin-10 [K10352]
  104931367: myosin-10 isoform X1 [K10352]
  104934940: myosin-9 isoform X1 [K10352]
  104938664: myosin-9 isoform X1 [K10352]
  myh11a (109139538): myosin-11 isoform X1 [K10352]
  dynll1 (104921657): dynein light chain 2, cytoplasmic [K10418]
  dynll2a (104923525): dynein light chain 2, cytoplasmic [K10418]
  dynll2b (104932894): dynein light chain 2, cytoplasmic [K10418]
  104929357: microtubule-associated protein 2 isoform X1 [K10430]
  map2 (104929823): microtubule-associated protein 2 [K10430]
  myl6 (104931969): myosin light polypeptide 6 [K12751]
  zgc:153867 (104932644): myosin light polypeptide 6 isoform X2 [K12751]
  myl9b (104936390): LOW QUALITY PROTEIN: myosin regulatory light polypeptide 9 [K12755]
  myl12.2 (104922583): myosin regulatory light chain 2, smooth muscle minor isoform [K12757]
  myl12.1 (104925296): myosin regulatory light chain 2, smooth muscle minor isoform [K12757]
  cd2ap (104930891): CD2-associated protein [K13738]
  dok1a (104917801): docking protein 1 [K14752]
  dok1b (104918204): uncharacterized protein LOC104918204 [K14752]
  rims1b (104920374): regulating synaptic membrane exocytosis protein 1 isoform X12 [K15291]
  rims1a (104933034): regulating synaptic membrane exocytosis protein 1 isoform X1 [K15291]
  erc1 (104940459): ELKS/Rab6-interacting/CAST family member 1 isoform X1 [K16072]
  lrfn5b (104919828): leucine-rich repeat and fibronectin type-III domain-containing protein 5-like [K16358]
  lrfn5a (104933370): leucine-rich repeat and fibronectin type-III domain-containing protein 5 [K16358]
  lrrc4ba (104930713): netrin-G3 ligand [K16360]
  crtam (104935110): cytotoxic and regulatory T-cell molecule isoform X2 [K16361]
  gldn (104920587): gliomedin [K16364]
  iqgap1 (104927249): ras GTPase-activating-like protein IQGAP1 [K16848]
  actr2a (104918538): actin-related protein 2-B [K17260]
  104930021: actin-related protein 2-A [K17260]
  zgc:101810 (104932299): actin-related protein 2 [K17260]
  104918399: myelin basic protein isoform X3 [K17269]
  mbpb (104918400): myelin basic protein [K17269]
  mbpa (104928065): myelin basic protein isoform X1 [K17269]
  nphs2 (104921841): podocin [K18268]
  104923131: actin-related protein 3 [K18584]
  104928563: actin-related protein 3 [K18584]
  104939570: actin-related protein 3C [K18584]
  pmp22b (104923402): peripheral myelin protein 22 [K19289]
  pmp22a (104940295): peripheral myelin protein 22 [K19289]
  prkcbb (104917655): protein kinase C beta type isoform X1 [K19662; EC 2.7.11.13]
  104929965: protein kinase C beta type isoform X1 [K19662; EC 2.7.11.13]
  prkcg (104929793): protein kinase C alpha type [K19663; EC 2.7.11.13]
  104932099: NCK adaptor protein 2 [K19862]
  104920194: metastasis suppressor protein 1 isoform X4 [K20128]
  mtss1la (104923725): MTSS1-like protein isoform X1 [K20128]
  mtss2b (104924016): MTSS1-like protein isoform X4 [K20128]
  mtss1 (104937844): metastasis suppressor protein 1 isoform X1 [K20128]
  mtss1 (104938338): metastasis suppressor protein 1 isoform X1 [K20128]
  grip2b (104928416): glutamate receptor-interacting protein 2 isoform X1 [K20251]
  grip1 (104935804): glutamate receptor-interacting protein 1 isoform X1 [K20251]
  104935848: glutamate receptor-interacting protein 2 isoform X1 [K20251]
  caskin1 (104928993): caskin-1 isoform X1 [K21952]
  si:dkeyp-9d4.3 (104929970): caskin-1 isoform X3 [K21952]
  caskin2a (104935526): caskin-2 isoform X1 [K21952]
  104935880: caskin-2 isoform X1 [K21952]
  wasla (104927978): LOW QUALITY PROTEIN: neural Wiskott-Aldrich syndrome protein [K23612]
  waslb (104932583): LOW QUALITY PROTEIN: neural Wiskott-Aldrich syndrome protein-like [K23612]
  sptbn2 (104935289): spectrin beta chain, non-erythrocytic 1 isoform X2 [K23932]
  104919431: band 4.1-like protein 1 [K23961]
  epb41l2 (104927379): band 4.1-like protein 2 isoform X9 [K23961]
  104934021: band 4.1-like protein 1 isoform X1 [K23961]
  epb41l3b (104934397): band 4.1-like protein 3 isoform X1 [K23961]
  mpp7a (104924085): MAGUK p55 subfamily member 7 [K24049]
  104930395: MAGUK p55 subfamily member 3 isoform X2 [K24049]
  104930849: MAGUK p55 subfamily member 7 isoform X1 [K24049]
  nphs1 (104925516): nephrin [K24496]
  slitrk1 (104925739): SLIT and NTRK-like protein 1 [K25832]
  slitrk2 (104929375): SLIT and NTRK-like protein 2 [K25833]
  104926602: SLIT and NTRK-like protein 3 [K25834]
  slitrk3a (104936079): SLIT and NTRK-like protein 3 [K25834]
  slitrk5 (104923904): SLIT and NTRK-like protein 5 [K25836]
  slitrk5b (104928721): SLIT and NTRK-like protein 5 [K25836]
  slitrk6 (104923902): SLIT and NTRK-like protein 6 [K25837]
  kirrel1a (104924052): Kirrel/Neph family protein [K25874]
  kirrel2 (104925510): Kirrel/Neph family protein [K25874]
  kirrel1b (104926546): Kirrel/Neph family protein [K25874]
  kirrel3b (104940491): Kirrel/Neph family protein [K25874]
  104920703: liprin-alpha-3 isoform X2 [K26226]
  ppfia4 (104925232): liprin-alpha-4 isoform X1 [K26226]
  ppfia3 (104931288): liprin-alpha-3 isoform X1 [K26226]
  ppfia1 (104937192): liprin-alpha-1 isoform X1 [K26226]
  ppfia2 (104939319): liprin-alpha-2 isoform X1 [K26226]

The pathway described above: IgSF CAM signaling - Larimichthys crocea (large yellow croaker)
KEGG pathway lco04517
